Pathway: Valine, leucine and isoleucine biosynthesis - Conchiformibius steedae
KEGG pathway cste00290
Organism: Conchiformibius steedae (Prokaryotes > Bacteria > Betaproteobacteria > Conchiformibius)
Derived from the reference map by orthology, which does not show that the pathway is active here.
Only part of this genome's gene assignments is listed here.
Class: Metabolism > Amino acid metabolism

Valine/isoleucine biosynthesis, pyruvate => valine / 2-oxobutanoate => isoleucine (module M00019, complete in this genome):
1. Pyruvate => (S)-2-Acetolactate. (S)-2-Acetolactate + CO2 <=> 2 Pyruvate (R00226, EC 2.2.1.6). Catalysed by acetolactate synthase I/II/III large subunit: ilvB (H3L98_06860); acetolactate synthase I/III small subunit: ilvN (H3L98_06855).
2. (S)-2-Acetolactate <=> 3-Hydroxy-3-methyl-2-oxobutanoic acid (R05071, EC 1.1.1.86). Catalysed by ketol-acid reductoisomerase: ilvC (H3L98_06930).
3. 3-Hydroxy-3-methyl-2-oxobutanoic acid <=> (R)-2,3-Dihydroxy-3-methylbutanoate. (R)-2,3-Dihydroxy-3-methylbutanoate + NADP+ <=> 3-Hydroxy-3-methyl-2-oxobutanoic acid + NADPH + H+ (R04440, EC 1.1.1.86). Catalysed by ketol-acid reductoisomerase: ilvC.
Alternative to steps 2-3: (S)-2-Acetolactate => (R)-2,3-Dihydroxy-3-methylbutanoate. (R)-2,3-Dihydroxy-3-methylbutanoate + NADP+ <=> (S)-2-Acetolactate + NADPH + H+ (R04439, EC 1.1.1.86). Catalysed by ketol-acid reductoisomerase: ilvC.
4. (R)-2,3-Dihydroxy-3-methylbutanoate => 3-Methyl-2-oxobutanoic acid. (R)-2,3-Dihydroxy-3-methylbutanoate <=> 3-Methyl-2-oxobutanoic acid + H2O (R04441, EC 4.2.1.9). Catalysed by dihydroxy-acid dehydratase: ilvD (H3L98_03095).
5. 3-Methyl-2-oxobutanoic acid => L-Valine. L-Valine + 2-Oxoglutarate <=> 3-Methyl-2-oxobutanoic acid + L-Glutamate (R01214, EC 2.6.1.42). Catalysed by branched-chain amino acid aminotransferase: H3L98_09435.
6. New starting compound: 2-Oxobutanoate => (S)-2-Aceto-2-hydroxybutanoate. Pyruvate + 2-Oxobutanoate <=> (S)-2-Aceto-2-hydroxybutanoate + CO2 (R08648, EC 2.2.1.6). Catalysed by acetolactate synthase I/II/III large subunit: ilvB; acetolactate synthase I/III small subunit: ilvN.
7. (S)-2-Aceto-2-hydroxybutanoate <=> (R)-3-Hydroxy-3-methyl-2-oxopentanoate (R05069, EC 1.1.1.86). Catalysed by ketol-acid reductoisomerase: ilvC.
8. (R)-3-Hydroxy-3-methyl-2-oxopentanoate <=> (R)-2,3-Dihydroxy-3-methylpentanoate. (R)-2,3-Dihydroxy-3-methylpentanoate + NADP+ <=> (R)-3-Hydroxy-3-methyl-2-oxopentanoate + NADPH + H+ (R05068, EC 1.1.1.86). Catalysed by ketol-acid reductoisomerase: ilvC.
9. (R)-2,3-Dihydroxy-3-methylpentanoate => (S)-3-Methyl-2-oxopentanoic acid. (R)-2,3-Dihydroxy-3-methylpentanoate <=> (S)-3-Methyl-2-oxopentanoic acid + H2O (R05070, EC 4.2.1.9). Catalysed by dihydroxy-acid dehydratase: ilvD.
10. (S)-3-Methyl-2-oxopentanoic acid => L-Isoleucine. L-Isoleucine + 2-Oxoglutarate <=> (S)-3-Methyl-2-oxopentanoic acid + L-Glutamate (R02199, EC 2.6.1.42). Catalysed by branched-chain amino acid aminotransferase: H3L98_09435.

Leucine biosynthesis, 2-oxoisovalerate => 2-oxoisocaproate (module M00432, complete in this genome):
1. 3-Methyl-2-oxobutanoic acid + Acetyl-CoA => alpha-Isopropylmalate. alpha-Isopropylmalate + CoA <=> Acetyl-CoA + 3-Methyl-2-oxobutanoic acid + H2O (R01213, EC 2.3.3.13). Catalysed by 2-isopropylmalate synthase: H3L98_09060.
2. alpha-Isopropylmalate <=> (2R,3S)-3-Isopropylmalate. alpha-Isopropylmalate <=> 2-Isopropylmaleate + H2O (R03968, EC 4.2.1.33). Catalysed by 3-isopropylmalate/(R)-2-methylmalate dehydratase large subunit: leuC (H3L98_04830); 3-isopropylmalate/(R)-2-methylmalate dehydratase small subunit: leuD (H3L98_04850). Then: (2R,3S)-3-Isopropylmalate <=> 2-Isopropylmaleate + H2O (R04001, EC 4.2.1.33). Catalysed by 3-isopropylmalate/(R)-2-methylmalate dehydratase large subunit: leuC; 3-isopropylmalate/(R)-2-methylmalate dehydratase small subunit: leuD.
3. (2R,3S)-3-Isopropylmalate => 4-Methyl-2-oxopentanoate. (2R,3S)-3-Isopropylmalate + NAD+ <=> (2S)-2-Isopropyl-3-oxosuccinate + NADH + H+ (R04426, EC 1.1.1.85). Catalysed by 3-isopropylmalate dehydrogenase: leuB (H3L98_04520). Then: 4-Methyl-2-oxopentanoate + CO2 <=> (2S)-2-Isopropyl-3-oxosuccinate (R01652). Non-enzymatic.

Isoleucine biosynthesis, pyruvate => 2-oxobutanoate (module M00535, partly present):
1. Pyruvate => (R)-2-Methylmalate. Reaction R07399.
2. (R)-2-Methylmalate => 2-Methylmaleate. (R)-2-Methylmalate <=> 2-Methylmaleate + H2O (R03896, EC 4.2.1.35). Catalysed by 3-isopropylmalate/(R)-2-methylmalate dehydratase large subunit: leuC; 3-isopropylmalate/(R)-2-methylmalate dehydratase small subunit: leuD.
3. 2-Methylmaleate => D-erythro-3-Methylmalate. 2-Methylmaleate + H2O <=> D-erythro-3-Methylmalate (R03898, EC 4.2.1.35). Catalysed by 3-isopropylmalate/(R)-2-methylmalate dehydratase large subunit: leuC; 3-isopropylmalate/(R)-2-methylmalate dehydratase small subunit: leuD.
4. D-erythro-3-Methylmalate => 2-Oxobutanoate. 2-Oxobutanoate + CO2 + NADH + H+ <=> D-erythro-3-Methylmalate + NAD+ (R00994, EC 1.1.1.85). Catalysed by 3-isopropylmalate dehydrogenase: leuB.

Further reactions:
L-Threonine => 2-Oxobutanoate. L-Threonine <=> 2-Oxobutanoate + Ammonia (R00996, EC 4.3.1.19). Catalysed by threonine dehydratase: ilvA (H3L98_08125).
3-Methyl-2-oxobutanoic acid <=> L-Valine. L-Valine + Pyruvate <=> 3-Methyl-2-oxobutanoic acid + L-Alanine (R01215, EC 2.6.1.66). Catalysed by valine--pyruvate aminotransferase: H3L98_05915.
L-Leucine <=> 4-Methyl-2-oxopentanoate. L-Leucine + 2-Oxoglutarate <=> 4-Methyl-2-oxopentanoate + L-Glutamate (R01090, EC 2.6.1.42). Catalysed by branched-chain amino acid aminotransferase: H3L98_09435.

Modules complete in this genome:
Valine/isoleucine biosynthesis, pyruvate => valine / 2-oxobutanoate => isoleucine (M00019)
Isoleucine biosynthesis, threonine => 2-oxobutanoate => isoleucine (M00570)
Leucine biosynthesis, 2-oxoisovalerate => 2-oxoisocaproate (M00432)
